MapMan bin: RNA processing > mRNA sequestration > ribonuclease (TSN)
Species: Triticum aestivum
Database: MapMan bin assignment (PLAZA 5.0)
Identifier: 16.8.5
Parent bin: RNA processing > mRNA sequestration

Genes assigned to this bin (4):
LOC123087230, LOC123090730, LOC123095741, LOC123123705
